Myo-inositol degradation into D-glucuronate in Sciurus vulgaris

Class: Polyol metabolism. Proteins placed by automatic annotation (unreviewed entries).

Sub-pathway: D-glucuronate from myo-inositol
Step 1 of 1: inositol oxygenase (EC 1.13.99.1). Genes: MIOX (A0A8D2CS97)
  myo-inositol + O2 = D-glucuronate + H2O + H(+) [RHEA:23696]
